Glycerophospholipid metabolism in Neoasaia chiangmaiensis NBRC 101099
Subsystem of EMBL GEMs Neoasaia chiangmaiensis NBRC 101099, a genome-scale metabolic model of Neoasaia chiangmaiensis NBRC 101099. It holds 119 reactions and 18 genes.
The model file names no subsystems; reactions are grouped by the subsystem or pathway that their identifiers have in BiGG, VMH, KEGG or MetaCyc, so a group may be only a fragment of its pathway.

- 2-Acyl-sn-glycero-3-phosphoethanolamine (n-C14:0) + ATP + Tetradecanoate (n-C14:0) => AMP + Phosphatidylethanolamine (ditetradecanoyl, n-C14:0) + Diphosphate in the cytosol. 2-acyl-glycerophospho-ethanolamine acyltransferase (n-C14:0), no gene assigned.
- 2-Acyl-sn-glycero-3-phosphoethanolamine (n-C18:1) + ATP + Octadecenoate (n-C18:1) => AMP + Phosphatidylethanolamine (dioctadec-11-enoyl, n-C18:1) + Diphosphate in the cytosol. 2-acyl-glycerophospho-ethanolamine acyltransferase (n-C18:1), no gene assigned.
- Dodecanoyl-ACP (n-C12:0ACP) + H+ + Phosphate => Acyl carrier protein + Dodecanoly-phosphate (n-C12:0) in the cytosol. Acyl-(acyl carrier protein):phosphate acyltransferase (C12:0), encoded by WP_077806261.1 or (WP_023978090.1 and WP_077806261.1).
- Dodecanoly-phosphate (n-C12:0) + Glycerol 3-phosphate => 1-dodecanoyl-sn-glycerol 3-phosphate + H+ + Phosphate in the cytosol. Acyl-phosphate:glycerol-3-phosphate acyltransferase (C12:0), encoded by WP_077805749.1.
- 1-dodecanoyl-sn-glycerol 3-phosphate + Dodecanoyl-ACP (n-C12:0ACP) => Acyl carrier protein + 1,2-didodecanoyl-sn-glycerol 3-phosphate in the cytosol. 1-tetradecanoyl-sn-glycerol 3-phosphate O-acyltransferase (n-C12:0) (EC 2.3.1.51), encoded by WP_077806165.1 or WP_077807888.1.
- CTP + H+ + 1,2-didodecanoyl-sn-glycerol 3-phosphate => CDP-1,2-didodecanoylglycerol + Diphosphate in the cytosol. CDP-diacylglycerol synthetase (n-C12:0) (EC 2.7.7.41), encoded by WP_077808475.1.
- CDP-1,2-didodecanoylglycerol + H2O => CMP + 2 H+ + 1,2-didodecanoyl-sn-glycerol 3-phosphate in the cytosol. CDP-Diacylglycerol pyrophostatase (n-C12:0) (EC 3.6.1.26), encoded by WP_077806082.1.
- CDP-1,2-didodecanoylglycerol + Glycerol 3-phosphate => CMP + H+ + Phosphatidylglycerophosphate (didodecanoyl, n-C12:0) in the cytosol. Phosphatidylglycerol synthase (n-C12:0) (EC 2.7.8.5), encoded by WP_077806336.1.
- H2O + Phosphatidylglycerophosphate (didodecanoyl, n-C12:0) => Phosphatidylglycerol (didodecanoyl, n-C12:0) + Phosphate in the cytosol. Phosphatidylglycerol phosphate phosphatase (n-C14:0) (EC 3.1.3.27), no gene assigned.
- CDP-1,2-didodecanoylglycerol + L-Serine => CMP + H+ + Phosphatidylserine (didodecanoyl, n-C12:0) in the cytosol. Phosphatidylserine syntase (n-C12:0) (EC 2.7.8.8), no gene assigned.
- H+ + Phosphatidylserine (didodecanoyl, n-C12:0) => CO2 + Phosphatidylethanolamine (didodecanoyl, n-C12:0) in the cytosol. Phosphatidylserine decarboxylase (n-C12:0) (EC 4.1.1.65), no gene assigned.
- H+ + Myristoyl-ACP (n-C14:0ACP) + Phosphate => Acyl carrier protein + Tetradecanoyl-phosphate (n-C14:0) in the cytosol. Acyl-(acyl carrier protein):phosphate acyltransferase (C14:0), encoded by WP_077806261.1 or (WP_023978090.1 and WP_077806261.1).
- Glycerol 3-phosphate + Tetradecanoyl-phosphate (n-C14:0) => 1-tetradecanoyl-sn-glycerol 3-phosphate + H+ + Phosphate in the cytosol. Acyl-phosphate:glycerol-3-phosphate acyltransferase (C14:0), encoded by WP_077805749.1.
- 1-tetradecanoyl-sn-glycerol 3-phosphate + Myristoyl-ACP (n-C14:0ACP) => Acyl carrier protein + 1,2-ditetradecanoyl-sn-glycerol 3-phosphate in the cytosol. 1-tetradecanoyl-sn-glycerol 3-phosphate O-acyltransferase (n-C14:0) (EC 2.3.1.51), encoded by WP_077806165.1 or WP_077807888.1.
- CTP + H+ + 1,2-ditetradecanoyl-sn-glycerol 3-phosphate => CDP-1,2-ditetradecanoylglycerol + Diphosphate in the cytosol. CDP-diacylglycerol synthetase (n-C14:0) (EC 2.7.7.41), encoded by WP_077808475.1.
- CDP-1,2-ditetradecanoylglycerol + H2O => CMP + 2 H+ + 1,2-ditetradecanoyl-sn-glycerol 3-phosphate in the cytosol. CDP-Diacylglycerol pyrophostatase (n-C14:0) (EC 3.6.1.26), encoded by WP_077806082.1.
- CDP-1,2-ditetradecanoylglycerol + Glycerol 3-phosphate => CMP + H+ + Phosphatidylglycerophosphate (ditetradecanoyl, n-C14:0) in the cytosol. Phosphatidylglycerol synthase (n-C14:0), encoded by WP_077806336.1.
- H2O + Phosphatidylglycerophosphate (ditetradecanoyl, n-C14:0) => Phosphatidylglycerol (ditetradecanoyl, n-C14:0) + Phosphate in the cytosol. Phosphatidylglycerol phosphate phosphatase (n-C14:0), no gene assigned.
- H+ + Phosphate + Cis-tetradec-7-enoyl-[acyl-carrier protein] (n-C14:1) => Acyl carrier protein + Tetradecanoyl-phosphate (n-C14:1) in the cytosol. Acyl-(acyl carrier protein):phosphate acyltransferase (C14:1), encoded by WP_077806261.1 or (WP_023978090.1 and WP_077806261.1).
- Glycerol 3-phosphate + Tetradecanoyl-phosphate (n-C14:1) => 1-tetradec-7-enoyl-sn-glycerol 3-phosphate + H+ + Phosphate in the cytosol. Acyl-phosphate:glycerol-3-phosphate acyltransferase (C14:1), encoded by WP_077805749.1.
- 1-tetradec-7-enoyl-sn-glycerol 3-phosphate + Cis-tetradec-7-enoyl-[acyl-carrier protein] (n-C14:1) => Acyl carrier protein + 1,2-ditetradec-7-enoyl-sn-glycerol 3-phosphate in the cytosol. 1-tetradec-7-enoyl-sn-glycerol 3-phosphate O-acyltransferase (n-C14:1) (EC 2.3.1.51), encoded by WP_077806165.1.
- CTP + H+ + 1,2-ditetradec-7-enoyl-sn-glycerol 3-phosphate => CDP-1,2-ditetradec-7-enoylglycerol + Diphosphate in the cytosol. CDP-diacylglycerol synthetase (n-C14:1) (EC 2.7.7.41), encoded by WP_077808475.1.
- CDP-1,2-ditetradec-7-enoylglycerol + H2O => CMP + 2 H+ + 1,2-ditetradec-7-enoyl-sn-glycerol 3-phosphate in the cytosol. CDP-Diacylglycerol pyrophostatase (n-C14:1) (EC 3.6.1.26), encoded by WP_077806082.1.
- CDP-1,2-ditetradec-7-enoylglycerol + Glycerol 3-phosphate => CMP + H+ + Phosphatidylglycerophosphate (ditetradec-7-enoyl, n-C14:1) in the cytosol. Phosphatidylglycerol synthase (n-C14:1), encoded by WP_077806336.1.
- H2O + Phosphatidylglycerophosphate (ditetradec-7-enoyl, n-C14:1) => Phosphatidylglycerol (ditetradec-7-enoyl, n-C14:1) + Phosphate in the cytosol. Phosphatidylglycerol phosphate phosphatase (n-C14:1), no gene assigned.
- H+ + Palmitoyl-ACP (n-C16:0ACP) + Phosphate => Acyl carrier protein + Hexadecanoyl-phosphate (n-C16:0) in the cytosol. Acyl-(acyl carrier protein):phosphate acyltransferase (C16:0), encoded by WP_077806261.1 or (WP_023978090.1 and WP_077806261.1).
- Glycerol 3-phosphate + Hexadecanoyl-phosphate (n-C16:0) => 1-hexadecanoyl-sn-glycerol 3-phosphate + H+ + Phosphate in the cytosol. Acyl-phosphate:glycerol-3-phosphate acyltransferase (C16:0), encoded by WP_077805749.1.
- 1-hexadecanoyl-sn-glycerol 3-phosphate + Palmitoyl-ACP (n-C16:0ACP) => Acyl carrier protein + 1,2-dihexadecanoyl-sn-glycerol 3-phosphate in the cytosol. 1-hexadecanoyl-sn-glycerol 3-phosphate O-acyltransferase (n-C16:0) (EC 2.3.1.51), encoded by WP_077806165.1 or WP_077806221.1 or WP_077807888.1.
- CTP + H+ + 1,2-dihexadecanoyl-sn-glycerol 3-phosphate => CDP-1,2-dihexadecanoylglycerol + Diphosphate in the cytosol. CDP-diacylglycerol synthetase (n-C16:0) (EC 2.7.7.41), encoded by WP_077808475.1.
- CDP-1,2-dihexadecanoylglycerol + H2O => CMP + 2 H+ + 1,2-dihexadecanoyl-sn-glycerol 3-phosphate in the cytosol. CDP-Diacylglycerol pyrophostatase (n-C16:0) (EC 3.6.1.26), encoded by WP_077806082.1.
- H2O + 1,2-dihexadecanoyl-sn-glycerol 3-phosphate => 1,2-Diacyl-sn-glycerol (dihexadecanoyl, n-C16:0) + Phosphate in the cytosol. Phosphatidate phosphatase (n-C16:0) (EC 3.1.3.4), encoded by WP_077805776.1.
- 1,2-Diacyl-sn-glycerol (dihexadecanoyl, n-C16:0) + ATP => ADP + H+ + 1,2-dihexadecanoyl-sn-glycerol 3-phosphate in the cytosol. Diacylglycerol kinase (n-C16:0) (EC 2.7.1.107), encoded by WP_077807071.1.
- CDP-1,2-dihexadecanoylglycerol + Myo-Inositol => CMP + H+ + Phosphatidyl 1D myo inositol in the cytosol. CDPPT160, no gene assigned.
- CDP-1,2-dihexadecanoylglycerol + Glycerol 3-phosphate => CMP + H+ + Phosphatidylglycerophosphate (dihexadecanoyl, n-C16:0) in the cytosol. Phosphatidylglycerol synthase (n-C16:0) (EC 2.7.8.5), encoded by WP_077806336.1.
- H2O + Phosphatidylglycerophosphate (dihexadecanoyl, n-C16:0) => Phosphatidylglycerol (dihexadecanoyl, n-C16:0) + Phosphate in the cytosol. Phosphatidylglycerol phosphate phosphatase (n-C16:0) (EC 3.1.3.27), no gene assigned.
- CDP-1,2-dihexadecanoylglycerol + L-Serine => CMP + H+ + Phosphatidylserine (dihexadecanoyl, n-C16:0) in the cytosol. Phosphatidylserine syntase (n-C16:0) (EC 2.7.8.8), encoded by WP_077808313.1.
- H+ + Phosphatidylserine (dihexadecanoyl, n-C16:0) => CO2 + Phosphatidylethanolamine (dihexadecanoyl, n-C16:0) in the cytosol. Phosphatidylserine decarboxylase (n-C16:0) (EC 4.1.1.65), encoded by WP_077806172.1.
- H+ + Cis-hexadec-9-enoyl-[acyl-carrier protein] (n-C16:1) + Phosphate => Acyl carrier protein + Hexadecanoyl-phosphate (n-C16:1) in the cytosol. Acyl-(acyl carrier protein):phosphate acyltransferase (C16:1), encoded by WP_077806261.1 or (WP_023978090.1 and WP_077806261.1).
- Glycerol 3-phosphate + Hexadecanoyl-phosphate (n-C16:1) => 1-hexadec-9-enoyl-sn-glycerol 3-phosphate + H+ + Phosphate in the cytosol. Acyl-phosphate:glycerol-3-phosphate acyltransferase (C16:1), encoded by WP_077805749.1.
- 1-hexadec-9-enoyl-sn-glycerol 3-phosphate + Cis-hexadec-9-enoyl-[acyl-carrier protein] (n-C16:1) => Acyl carrier protein + 1,2-dihexadec-9-enoyl-sn-glycerol 3-phosphate in the cytosol. 1-hexadec-7-enoyl-sn-glycerol 3-phosphate O-acyltransferase (n-C16:1) (EC 2.3.1.51), encoded by WP_077806165.1 or WP_077807888.1.
- CTP + H+ + 1,2-dihexadec-9-enoyl-sn-glycerol 3-phosphate => CDP-1,2-dihexadec-9-enoylglycerol + Diphosphate in the cytosol. CDP-diacylglycerol synthetase (n-C16:1) (EC 2.7.7.41), encoded by WP_077808475.1.
- CDP-1,2-dihexadec-9-enoylglycerol + H2O => CMP + 2 H+ + 1,2-dihexadec-9-enoyl-sn-glycerol 3-phosphate in the cytosol. CDP-Diacylglycerol pyrophostatase (n-C16:1) (EC 3.6.1.26), encoded by WP_077806082.1.
- CDP-1,2-dihexadec-9-enoylglycerol + Glycerol 3-phosphate => CMP + H+ + Phosphatidylglycerophosphate (dihexadec-9-enoyl, n-C16:1) in the cytosol. Phosphatidylglycerol synthase (n-C16:1) (EC 2.7.8.5), encoded by WP_077806336.1.
- H2O + Phosphatidylglycerophosphate (dihexadec-9-enoyl, n-C16:1) => Phosphatidylglycerol (dihexadec-9-enoyl, n-C16:1) + Phosphate in the cytosol. Phosphatidylglycerol phosphate phosphatase (n-C16:1) (EC 3.1.3.27), no gene assigned.
- H+ + Octadecanoyl-ACP (n-C18:0ACP) + Phosphate => Acyl carrier protein + Octadecanoyl-phosphate (n-C18:0) in the cytosol. Acyl-(acyl carrier protein):phosphate acyltransferase (C18:0), encoded by WP_077806261.1 or (WP_023978090.1 and WP_077806261.1).
- Glycerol 3-phosphate + Octadecanoyl-phosphate (n-C18:0) => 1-octadecanoyl-sn-glycerol 3-phosphate + H+ + Phosphate in the cytosol. Acyl-phosphate:glycerol-3-phosphate acyltransferase (C18:0), encoded by WP_077805749.1.
- 1-octadecanoyl-sn-glycerol 3-phosphate + Octadecanoyl-ACP (n-C18:0ACP) => Acyl carrier protein + 1,2-dioctadecanoyl-sn-glycerol 3-phosphate in the cytosol. 1-octadecanoyl-sn-glycerol 3-phosphate O-acyltransferase (n-C18:0) (EC 2.3.1.51), encoded by WP_077806165.1 or WP_077807888.1.
- CTP + H+ + 1,2-dioctadecanoyl-sn-glycerol 3-phosphate => CDP-1,2-dioctadecanoylglycerol + Diphosphate in the cytosol. CDP-diacylglycerol synthetase (n-C18:0) (EC 2.7.7.41), encoded by WP_077808475.1.
- CDP-1,2-dioctadecanoylglycerol + H2O => CMP + 2 H+ + 1,2-dioctadecanoyl-sn-glycerol 3-phosphate in the cytosol. CDP-Diacylglycerol pyrophostatase (n-C18:0) (EC 3.6.1.26), encoded by WP_077806082.1.
- CDP-1,2-dioctadecanoylglycerol + Glycerol 3-phosphate => CMP + H+ + Phosphatidylglycerophosphate (dioctadecanoyl, n-C18:0) in the cytosol. Phosphatidylglycerol synthase (n-C18:0) (EC 2.7.8.5), encoded by WP_077806336.1.
- H2O + Phosphatidylglycerophosphate (dioctadecanoyl, n-C18:0) => Phosphatidylglycerol (dioctadecanoyl, n-C18:0) + Phosphate in the cytosol. Phosphatidylglycerol phosphate phosphatase (n-C18:0) (EC 3.1.3.27), no gene assigned.
- CDP-1,2-dioctadecanoylglycerol + L-Serine => CMP + H+ + Phosphatidylserine (dioctadecanoyl, n-C18:0) in the cytosol. Phosphatidylserine syntase (n-C18:0) (EC 2.7.8.8), encoded by WP_077808313.1.
- H+ + Phosphatidylserine (dioctadecanoyl, n-C18:0) => CO2 + Phosphatidylethanolamine (dioctadecanoyl, n-C18:0) in the cytosol. Phosphatidylserine decarboxylase (n-C18:0) (EC 4.1.1.65), encoded by WP_077806172.1.
- H+ + Cis-octadec-11-enoyl-[acyl-carrier protein] (n-C18:1) + Phosphate => Acyl carrier protein + Octadecanoyl-phosphate (n-C18:1) in the cytosol. Acyl-(acyl carrier protein):phosphate acyltransferase (C18:1), encoded by WP_077806261.1 or (WP_023978090.1 and WP_077806261.1).
- Glycerol 3-phosphate + Octadecanoyl-phosphate (n-C18:1) => 1-octadec-11-enoyl-sn-glycerol 3-phosphate + H+ + Phosphate in the cytosol. Acyl-phosphate:glycerol-3-phosphate acyltransferase (C18:1), encoded by WP_077805749.1.
- 1-octadec-11-enoyl-sn-glycerol 3-phosphate + Cis-octadec-11-enoyl-[acyl-carrier protein] (n-C18:1) => Acyl carrier protein + 1,2-dioctadec-11-enoyl-sn-glycerol 3-phosphate in the cytosol. 1-octadec-7-enoyl-sn-glycerol 3-phosphate O-acyltransferase (n-C18:1) (EC 2.3.1.51), encoded by WP_077806165.1 or WP_077807888.1.
- CTP + H+ + 1,2-dioctadec-11-enoyl-sn-glycerol 3-phosphate => CDP-1,2-dioctadec-11-enoylglycerol + Diphosphate in the cytosol. CDP-diacylglycerol synthetase (n-C18:1) (EC 2.7.7.41), encoded by WP_077808475.1.
- CDP-1,2-dioctadec-11-enoylglycerol + H2O => CMP + 2 H+ + 1,2-dioctadec-11-enoyl-sn-glycerol 3-phosphate in the cytosol. CDP-Diacylglycerol pyrophostatase (n-C18:1) (EC 3.6.1.26), encoded by WP_077806082.1.
- CDP-1,2-dioctadec-11-enoylglycerol + Glycerol 3-phosphate => CMP + H+ + Phosphatidylglycerophosphate (dioctadec-11-enoyl, n-C18:1) in the cytosol. Phosphatidylglycerol synthase (n-C18:1) (EC 2.7.8.5), encoded by WP_077806336.1.
- H2O + Phosphatidylglycerophosphate (dioctadec-11-enoyl, n-C18:1) => Phosphatidylglycerol (dioctadec-11-enoyl, n-C18:1) + Phosphate in the cytosol. Phosphatidylglycerol phosphate phosphatase (n-C18:1) (EC 3.1.3.27), no gene assigned.
- 1,2-Diacyl-sn-glycerol (didodecanoyl, n-C12:0) + ATP => ADP + H+ + 1,2-didodecanoyl-sn-glycerol 3-phosphate in the cytosol. Diacylglycerol kinase (n-C12:0), encoded by WP_077807071.1.
- 1,2-Diacyl-sn-glycerol (ditetradecanoyl, n-C14:0) + ATP => ADP + H+ + 1,2-ditetradecanoyl-sn-glycerol 3-phosphate in the cytosol. Diacylglycerol kinase (n-C14:0), encoded by WP_077807071.1.
- 1,2-Diacyl-sn-glycerol (ditetradec-7-enoyl, n-C14:1) + ATP => ADP + H+ + 1,2-ditetradec-7-enoyl-sn-glycerol 3-phosphate in the cytosol. Diacylglycerol kinase (n-C14:1), encoded by WP_077807071.1.
- 1,2-Diacyl-sn-glycerol (dihexadec-9-enoyl, n-C16:1) + ATP => ADP + H+ + 1,2-dihexadec-9-enoyl-sn-glycerol 3-phosphate in the cytosol. Diacylglycerol kinase (n-C16:1), encoded by WP_077807071.1.
- 1,2-Diacyl-sn-glycerol (dioctadecanoyl, n-C18:0) + ATP => ADP + H+ + 1,2-dioctadecanoyl-sn-glycerol 3-phosphate in the cytosol. Diacylglycerol kinase (n-C18:0), encoded by WP_077807071.1.
- 1,2-Diacyl-sn-glycerol (dioctadec-11-enoyl, n-C18:1) + ATP => ADP + H+ + 1,2-dioctadec-11-enoyl-sn-glycerol 3-phosphate in the cytosol. Diacylglycerol kinase (n-C18:1), encoded by WP_077807071.1.
- Glycerol 3-phosphate + NAD+ <=> Dihydroxyacetone phosphate + H+ + NADH in the cytosol. Glycerol-3-phosphate dehydrogenase (NAD) (EC 1.1.1.94), encoded by WP_077806129.1.
- H2O + Phosphatidylglycerophosphate (didodecanoyl, n-C12:0) => Phosphatidylglycerol (didodecanoyl, n-C12:0) + Phosphate in the periplasm. Phosphatidylglycerol phosphate phosphatase (periplasm, n-C14:0) (EC 3.1.3.27), no gene assigned.
- 2 Phosphatidylglycerol (didodecanoyl, n-C12:0) <=> Cardiolipin (tetradodecanoyl, n-C12:0) + Glycerol in the periplasm. Cardiolipin synthase (periplasmic, n-C12:0), encoded by WP_077806071.1 or WP_077807119.1.
- Cardiolipin (tetradodecanoyl, n-C12:0) + H2O => H+ + 1,2-didodecanoyl-sn-glycerol 3-phosphate + Phosphatidylglycerol (didodecanoyl, n-C12:0) in the periplasm. Cardiolipin hydrolase (periplasm, n-C12:0), no gene assigned.
- H2O + 1,2-didodecanoyl-sn-glycerol 3-phosphate => 1,2-Diacyl-sn-glycerol (didodecanoyl, n-C12:0) + Phosphate in the periplasm. Phosphatidate phosphatase (periplasmic, n-C12:0), no gene assigned.
- 2 Phosphatidylglycerol (ditetradecanoyl, n-C14:0) <=> Cardiolipin (tetratetradecanoyl, n-C14:0) + Glycerol in the periplasm. Cardiolipin synthase (periplasmic, n-C14:0), encoded by WP_077806071.1 or WP_077807119.1.
- Cardiolipin (tetratetradecanoyl, n-C14:0) + H2O => H+ + 1,2-ditetradecanoyl-sn-glycerol 3-phosphate + Phosphatidylglycerol (ditetradecanoyl, n-C14:0) in the periplasm. Cardiolipin hydrolase (periplasm, n-C14:0), no gene assigned.
- H2O + 1,2-ditetradecanoyl-sn-glycerol 3-phosphate => 1,2-Diacyl-sn-glycerol (ditetradecanoyl, n-C14:0) + Phosphate in the periplasm. Phosphatidate phosphatase (periplasmic, n-C14:0), no gene assigned.
- H2O + 1,2-ditetradecanoyl-sn-glycerol 3-phosphate => 1-tetradecanoyl-sn-glycerol 3-phosphate + H+ + Tetradecanoate (n-C14:0) in the periplasm. Phospholipase A2 (phosphatidate, n-C14:0) (periplasm) (EC 3.1.1.4), no gene assigned.
- 1-tetradecanoyl-sn-glycerol 3-phosphate + H2O => Glycerol 3-phosphate + H+ + Tetradecanoate (n-C14:0) in the periplasm. Lysophospholipase L1 (2-acylglycerophosphotidate, n-C14:0) (periplasm) (EC 3.1.1.5), encoded by WP_077807682.1.
- 2 Phosphatidylglycerol (ditetradec-7-enoyl, n-C14:1) <=> Cardiolipin (tetratetradec-7-enoyl, n-C14:1) + Glycerol in the periplasm. Cardiolipin synthase (periplasmic, n-C14:1), encoded by WP_077806071.1 or WP_077807119.1.
- Cardiolipin (tetratetradec-7-enoyl, n-C14:1) + H2O => H+ + 1,2-ditetradec-7-enoyl-sn-glycerol 3-phosphate + Phosphatidylglycerol (ditetradec-7-enoyl, n-C14:1) in the periplasm. Cardiolipin hydrolase (periplasm, n-C14:1), no gene assigned.
- H2O + 1,2-ditetradec-7-enoyl-sn-glycerol 3-phosphate => 1,2-Diacyl-sn-glycerol (ditetradec-7-enoyl, n-C14:1) + Phosphate in the periplasm. Phosphatidate phosphatase (periplasmic, n-C14:1), no gene assigned.
- H2O + Phosphatidylglycerol (ditetradec-7-enoyl, n-C14:1) => 1-Acyl-sn-glycero-3-phosphoglycerol (n-C14:1) + H+ + Tetradecenoate (n-C14:1) in the periplasm. Phospholipase A2 (phosphatidylglycerol, n-C14:1) (periplasm), no gene assigned.
- 1-Acyl-sn-glycero-3-phosphoglycerol (n-C14:1) + H2O => Glycerophosphoglycerol + H+ + Tetradecenoate (n-C14:1) in the periplasm. Lysophospholipase L1 (2-acylglycerophosphoglycerol, n-C14:1) (periplasm), encoded by WP_077807682.1.
- Glycerophosphoglycerol + H2O => Glycerol + Glycerol 3-phosphate + H+ in the periplasm. Glycerophosphodiester phosphodiesterase (Glycerophosphoglycerol) (EC 3.1.4.46), encoded by WP_077808390.1.
- 2 Phosphatidylglycerol (dihexadecanoyl, n-C16:0) <=> Cardiolipin (tetrahexadecanoyl, n-C16:0) + Glycerol in the periplasm. Cardiolipin synthase (periplasmic, n-C16:0), encoded by WP_077806071.1 or WP_077807119.1.
- Cardiolipin (tetrahexadecanoyl, n-C16:0) + H2O => H+ + 1,2-dihexadecanoyl-sn-glycerol 3-phosphate + Phosphatidylglycerol (dihexadecanoyl, n-C16:0) in the periplasm. Cardiolipin hydrolase (periplasm, n-C16:0), no gene assigned.
- H2O + 1,2-dihexadecanoyl-sn-glycerol 3-phosphate => 1,2-Diacyl-sn-glycerol (dihexadecanoyl, n-C16:0) + Phosphate in the periplasm. Phosphatidate phosphatase (periplasmic, n-C16:0) (EC 3.1.3.4), no gene assigned.
- H2O + 1,2-dihexadecanoyl-sn-glycerol 3-phosphate => 1-hexadecanoyl-sn-glycerol 3-phosphate + H+ + Hexadecanoate (n-C16:0) in the periplasm. Phospholipase A2 (phosphatidate, n-C16:0) (periplasm) (EC 3.1.1.4), no gene assigned.
- 1-hexadecanoyl-sn-glycerol 3-phosphate + H2O => Glycerol 3-phosphate + H+ + Hexadecanoate (n-C16:0) in the periplasm. Lysophospholipase L1 (2-acylglycerophosphotidate, n-C16:0) (periplasm) (EC 3.1.1.5), encoded by WP_077807682.1.
- 2 Phosphatidylglycerol (dihexadec-9-enoyl, n-C16:1) <=> Cardiolipin (tetrahexadec-9-enoyl, n-C16:1) + Glycerol in the periplasm. Cardiolipin synthase (periplasmic, n-C16:1), encoded by WP_077806071.1 or WP_077807119.1.
- Cardiolipin (tetrahexadec-9-enoyl, n-C16:1) + H2O => H+ + 1,2-dihexadec-9-enoyl-sn-glycerol 3-phosphate + Phosphatidylglycerol (dihexadec-9-enoyl, n-C16:1) in the periplasm. Cardiolipin hydrolase (periplasm, n-C16:1), no gene assigned.
- H2O + 1,2-dihexadec-9-enoyl-sn-glycerol 3-phosphate => 1,2-Diacyl-sn-glycerol (dihexadec-9-enoyl, n-C16:1) + Phosphate in the periplasm. Phosphatidate phosphatase (periplasmic, n-C16:1), no gene assigned.
- H2O + Phosphatidylglycerol (dihexadec-9-enoyl, n-C16:1) => 1-Acyl-sn-glycero-3-phosphoglycerol (n-C16:1) + H+ + Hexadecenoate (n-C16:1) in the periplasm. Phospholipase A2 (phosphatidylglycerol, n-C16:1) (periplasm), no gene assigned.
- 1-Acyl-sn-glycero-3-phosphoglycerol (n-C16:1) + H2O => Glycerophosphoglycerol + H+ + Hexadecenoate (n-C16:1) in the periplasm. Lysophospholipase L1 (2-acylglycerophosphoglycerol, n-C16:1) (periplasm), encoded by WP_077807682.1.
- 2 Phosphatidylglycerol (dioctadecanoyl, n-C18:0) <=> Cardiolipin (tetraoctadecanoyl, n-C18:0) + Glycerol in the periplasm. Cardiolipin synthase (periplasmic, n-C18:0), encoded by WP_077806071.1 or WP_077807119.1.
- Cardiolipin (tetraoctadecanoyl, n-C18:0) + H2O => H+ + 1,2-dioctadecanoyl-sn-glycerol 3-phosphate + Phosphatidylglycerol (dioctadecanoyl, n-C18:0) in the periplasm. Cardiolipin hydrolase (periplasm, n-C18:0), no gene assigned.
- H2O + 1,2-dioctadecanoyl-sn-glycerol 3-phosphate => 1,2-Diacyl-sn-glycerol (dioctadecanoyl, n-C18:0) + Phosphate in the periplasm. Phosphatidate phosphatase (periplasmic, n-C18:0), no gene assigned.
- H2O + 1,2-dioctadecanoyl-sn-glycerol 3-phosphate => 1-octadecanoyl-sn-glycerol 3-phosphate + H+ + Octadecanoate (n-C18:0) in the periplasm. Phospholipase A2 (phosphatidate, n-C18:0) (periplasm) (EC 3.1.1.4), no gene assigned.
- 1-octadecanoyl-sn-glycerol 3-phosphate + H2O => Glycerol 3-phosphate + H+ + Octadecanoate (n-C18:0) in the periplasm. Lysophospholipase L1 (2-acylglycerophosphotidate, n-C18:0) (periplasm) (EC 3.1.1.5), encoded by WP_077807682.1.
- H2O + Phosphatidylglycerol (dioctadecanoyl, n-C18:0) => 1-Acyl-sn-glycero-3-phosphoglycerol (n-C18:0) + H+ + Octadecanoate (n-C18:0) in the periplasm. Phospholipase A2 (phosphatidylglycerol, n-C18:0) (periplasm), no gene assigned.
- 1-Acyl-sn-glycero-3-phosphoglycerol (n-C18:0) + H2O => Glycerophosphoglycerol + H+ + Octadecanoate (n-C18:0) in the periplasm. Lysophospholipase L1 (2-acylglycerophosphoglycerol, n-C18:0) (periplasm), encoded by WP_077807682.1.
- 2 Phosphatidylglycerol (dioctadec-11-enoyl, n-C18:1) <=> Cardiolipin (tetraoctadec-11-enoyl, n-C18:1) + Glycerol in the periplasm. Cardiolipin synthase (periplasmic, n-C18:1), encoded by WP_077806071.1 or WP_077807119.1.
- Cardiolipin (tetraoctadec-11-enoyl, n-C18:1) + H2O => H+ + 1,2-dioctadec-11-enoyl-sn-glycerol 3-phosphate + Phosphatidylglycerol (dioctadec-11-enoyl, n-C18:1) in the periplasm. Cardiolipin hydrolase (periplasm, n-C18:1), no gene assigned.
- H2O + 1,2-dioctadec-11-enoyl-sn-glycerol 3-phosphate => 1,2-Diacyl-sn-glycerol (dioctadec-11-enoyl, n-C18:1) + Phosphate in the periplasm. Phosphatidate phosphatase (periplasmic, n-C18:1), no gene assigned.
- H2O + 1,2-dioctadec-11-enoyl-sn-glycerol 3-phosphate => 1-octadec-11-enoyl-sn-glycerol 3-phosphate + H+ + Octadecenoate (n-C18:1) in the periplasm. Phospholipase A2 (phosphatidate, n-C18:1) (periplasm), no gene assigned.
- 1-octadec-11-enoyl-sn-glycerol 3-phosphate + H2O => Glycerol 3-phosphate + H+ + Octadecenoate (n-C18:1) in the periplasm. Lysophospholipase L1 (2-acylglycerophosphotidate, n-C18:1) (periplasm), encoded by WP_077807682.1.
- H2O + Phosphatidylglycerophosphate (ditetradecanoyl, n-C14:0) => Phosphatidylglycerol (ditetradecanoyl, n-C14:0) + Phosphate in the periplasm. Phosphatidylglycerol phosphate phosphatase (periplasm, n-C14:0), no gene assigned.
- H2O + Phosphatidylglycerophosphate (ditetradec-7-enoyl, n-C14:1) => Phosphatidylglycerol (ditetradec-7-enoyl, n-C14:1) + Phosphate in the periplasm. Phosphatidylglycerol phosphate phosphatase (periplasm, n-C14:1), no gene assigned.
- H2O + Phosphatidylglycerophosphate (dihexadecanoyl, n-C16:0) => Phosphatidylglycerol (dihexadecanoyl, n-C16:0) + Phosphate in the periplasm. Phosphatidylglycerol phosphate phosphatase (periplasm, n-C16:0) (EC 3.1.3.27), no gene assigned.
- H2O + Phosphatidylglycerophosphate (dihexadec-9-enoyl, n-C16:1) => Phosphatidylglycerol (dihexadec-9-enoyl, n-C16:1) + Phosphate in the periplasm. Phosphatidylglycerol phosphate phosphatase (periplasm, n-C16:1) (EC 3.1.3.27), no gene assigned.
- H2O + Phosphatidylglycerophosphate (dioctadecanoyl, n-C18:0) => Phosphatidylglycerol (dioctadecanoyl, n-C18:0) + Phosphate in the periplasm. Phosphatidylglycerol phosphate phosphatase (periplasm, n-C18:0) (EC 3.1.3.27), no gene assigned.
- H2O + Phosphatidylglycerophosphate (dioctadec-11-enoyl, n-C18:1) => Phosphatidylglycerol (dioctadec-11-enoyl, n-C18:1) + Phosphate in the periplasm. Phosphatidylglycerol phosphate phosphatase (periplasm, n-C18:1) (EC 3.1.3.27), no gene assigned.
- H2O + Phosphatidylethanolamine (ditetradecanoyl, n-C14:0) => 2-Acyl-sn-glycero-3-phosphoethanolamine (n-C14:0) + H+ + Tetradecanoate (n-C14:0) in the periplasm. Phospholipase A1 (phosphatidylethanolamine, n-C14:0) (periplasm), no gene assigned.
- H2O + Phosphatidylethanolamine (dioctadec-11-enoyl, n-C18:1) => 2-Acyl-sn-glycero-3-phosphoethanolamine (n-C18:1) + H+ + Octadecenoate (n-C18:1) in the periplasm. Phospholipase A1 (phosphatidylethanolamine, n-C18:1) (periplasm), no gene assigned.
- H2O + Phosphatidylethanolamine (didodecanoyl, n-C12:0) => 1-Acyl-sn-glycero-3-phosphoethanolamine (n-C12:0) + Dodecanoate (n-C12:0) + H+ in the periplasm. Phospholipase A2 (phosphatidylethanolamine, n-C12:0) (periplasm), no gene assigned.
- 1-Acyl-sn-glycero-3-phosphoethanolamine (n-C12:0) + H2O => Dodecanoate (n-C12:0) + Sn-Glycero-3-phosphoethanolamine + H+ in the periplasm. Lysophospholipase L1 (2-acylglycerophosphoethanolamine, n-C12:0) (periplasm), encoded by WP_077807682.1.
- Sn-Glycero-3-phosphoethanolamine + H2O => Ethanolamine + Glycerol 3-phosphate + H+ in the periplasm. Glycerophosphodiester phosphodiesterase (Glycerophosphoethanolamine) (EC 3.1.4.46), encoded by WP_077808390.1.
- H2O + Phosphatidylethanolamine (dihexadecanoyl, n-C16:0) => 1-Acyl-sn-glycero-3-phosphoethanolamine (n-C16:0) + H+ + Hexadecanoate (n-C16:0) in the periplasm. Phospholipase A2 (phosphatidylethanolamine, n-C16:0) (periplasm), no gene assigned.
- 1-Acyl-sn-glycero-3-phosphoethanolamine (n-C16:0) + H2O => Sn-Glycero-3-phosphoethanolamine + H+ + Hexadecanoate (n-C16:0) in the periplasm. Lysophospholipase L1 (2-acylglycerophosphoethanolamine, n-C16:0) (periplasm), encoded by WP_077807682.1.
- H2O + Phosphatidylethanolamine (dioctadecanoyl, n-C18:0) => 1-Acyl-sn-glycero-3-phosphoethanolamine (n-C18:0) + H+ + Octadecanoate (n-C18:0) in the periplasm. Phospholipase A2 (phosphatidylethanolamine, n-C18:0) (periplasm), no gene assigned.
- 1-Acyl-sn-glycero-3-phosphoethanolamine (n-C18:0) + H2O => Sn-Glycero-3-phosphoethanolamine + H+ + Octadecanoate (n-C18:0) in the periplasm. Lysophospholipase L1 (2-acylglycerophosphoethanolamine, n-C18:0) (periplasm), encoded by WP_077807682.1.

Genes: WP_077806261.1, WP_023978090.1, WP_077806165.1, WP_077807888.1, WP_077806221.1, WP_077805749.1, WP_077806082.1, WP_077806071.1, WP_077807119.1, WP_077807071.1, WP_077808475.1, WP_077806129.1, WP_077808390.1, WP_077807682.1, WP_077805776.1, WP_077806336.1, WP_077806172.1, WP_077808313.1